Peroxisome - Thermus aquaticus
KEGG pathway taq04146
Organism: Thermus aquaticus (Prokaryotes > Bacteria > Deinococcota > Thermus)
Projected from a reference pathway through KEGG orthologs, so not all of it need apply to this organism.
Class: Cellular Processes > Transport and catabolism

Genes
- TO73_0657: long-chain-fatty-acid--CoA ligase [K01897; EC 6.2.1.3]
- TO73_0910: long-chain-fatty-acid--CoA ligase [K01897; EC 6.2.1.3]
- TO73_0960: long-chain-fatty-acid--CoA ligase [K01897; EC 6.2.1.3]
- TO73_1545: long-chain-fatty-acid--CoA ligase [K01897; EC 6.2.1.3]
- TO73_0239: serine-pyruvate transaminase [K00830; EC 2.6.1.44, 2.6.1.45, 2.6.1.51]
- TO73_1505: isocitrate dehydrogenase [NADP] / homoisocitrate dehydrogenase [K00031; EC 1.1.1.42]
- TO73_1817: hydroxymethylglutaryl-CoA lyase [K01640; EC 4.1.3.4]
- TO73_1347: manganese superoxide dismutase [K04564; EC 1.15.1.1]
